L-leucine biosynthesis in Bacteroides muris (ex Afrizal et al. 2022)

Class: Amino-acid biosynthesis. Proteins placed by automatic annotation (unreviewed entries).

Sub-pathway: L-leucine from 3-methyl-2-oxobutanoate
Step 1 of 4: 2-isopropylmalate synthase (EC 2.3.3.13). Genes: leuA (E5355_13455, A0A4S2ANB3)
  3-methyl-2-oxobutanoate + acetyl-CoA + H2O = (2S)-2-isopropylmalate + CoA + H(+) [RHEA:21524]
Step 2 of 4: 3-isopropylmalate dehydratase (EC 4.2.1.33). Genes: leuD (E5355_13445, A0A4S2AMS4), leuC (E5355_13450, A0A4V3RAW9)
  (2R,3S)-3-isopropylmalate = (2S)-2-isopropylmalate [RHEA:32287]
Step 3 of 4: 3-isopropylmalate dehydrogenase (EC 1.1.1.85). Genes: leuB (E5355_13425, A0A4S2ANF0)
  (2R,3S)-3-isopropylmalate + NAD(+) = 4-methyl-2-oxopentanoate + CO2 + NADH [RHEA:32271]
Step 4 of 4: branched-chain-amino-acid transaminase (EC 2.6.1.42). Genes: E5355_10620 (A0A4S2AVD0)
  L-leucine + 2-oxoglutarate = 4-methyl-2-oxopentanoate + L-glutamate [RHEA:18321]
  L-valine + 2-oxoglutarate = 3-methyl-2-oxobutanoate + L-glutamate [RHEA:24813]
  L-isoleucine + 2-oxoglutarate = (S)-3-methyl-2-oxopentanoate + L-glutamate [RHEA:24801]
